A KEGG organism pathway
Organism: Cryptosporidium parvum (Eukaryotes > Protists > Alveolates > Apicomplexans)
Derived from the reference map by orthology, which does not show that the pathway is active here.

Genes:
- cgd6_470: hypothetical protein [K03372; EC 2.3.1.-]

This pathway is Glycosphingolipid biosynthesis - ganglio series - Cryptosporidium parvum.
KEGG pathway cpv00604
Class: Metabolism > Glycan biosynthesis and metabolism
